Drug metabolism - other enzymes in Amycolatopsis palatopharyngis
Subsystem of 187982.4 (emmamglass/ProbioticsAndWomensHealth), a genome-scale metabolic model of Amycolatopsis palatopharyngis. It holds 14 reactions and 17 genes.
The model file names no subsystems; reactions are grouped by the subsystem or pathway that their identifiers have in BiGG, VMH, KEGG or MetaCyc, so a group may be only a fragment of its pathway.
Gene identifiers with a prefix, such as fal:FRAAL3674, appear to be sequence matches in KEGG and can belong to other species.

- 5-Fluorouridine + ATP <=> 5-Fluorouridine monophosphate + ADP + H+ in the cytosol. ATP:5-fluorouridine 5'-phosphotransferase (EC 2.7.1.48), encoded by fal:FRAAL3674 or dfs:HGD76_05400.
- 5'-Deoxy-5-fluorocytidine + H2O + H+ <=> Doxifluridine + NH3 in the cytosol. 5'-deoxy-5-fluorocytidine aminohydrolase (EC 3.5.4.5), encoded by amyc:CU254_02835.
- 5-FU + 5-Deoxyribose-1-phosphate => Phosphate + Doxifluridine in the cytosol. 5'-deoxy-5-fluorouridine:phosphate deoxy-alpha-D-ribosyltransferase (EC 2.4.2.4), encoded by aab:A4R43_34775.
- deoxyribose-1-phosphate + 5-FU => Floxuridine + Phosphate in the cytosol. 5-fluorodeoxyuridine:phosphate deoxy-alpha-D-ribosyltransferase (EC 2.4.2.4), encoded by aab:A4R43_34775.
- Floxuridine + ATP <=> 5-Fluorodeoxyuridine monophosphate + ADP + H+ in the cytosol. ATP:5-fluorodeoxyuridine 5'-phosphotransferase (EC 2.7.1.21), encoded by aori:SD37_20420.
- Acetylhydrazine + Acetyl-CoA => Diacetylhydrazine + CoA in the cytosol. acetyl-CoA:acetylhydrazine N-acetyltransferase (EC 2.3.1.5), encoded by mgi:Mflv_0433 or msg:MSMEI_0299.
- Isoniazid + Acetyl-CoA => N-Acetylisoniazid + CoA in the cytosol. acetyl-CoA: isoniazid N-acetyltransferase (EC 2.3.1.5), encoded by mgi:Mflv_0433 or msg:MSMEI_0299.
- 6-Methylmercaptopurine + PRPP <=> 6-Methylthioinosine-5'-monophosphate + PPi + H+ in the cytosol. 6-Methylthiopurine 5'-Monophosphate Ribonucleotide:Diphosphate Phospho-D-Ribosyltransferase (EC 2.4.2.8), encoded by aab:A4R43_26845.
- Mercaptopurine + PRPP <=> 6-Thioinosine 5'-monophosphate + PPi + H+ in the cytosol. 6-Thioinosine 5'-Monophosphate:Diphosphate Phospho-D-Ribosyltransferase (EC 2.4.2.8), encoded by aab:A4R43_26845.
- 6-Thioinosine 5'-monophosphate + H2O + NAD <=> 6-Thioxanthine 5'-monophosphate + NADH + H+ in the cytosol. 6-thioinosine 5'-monophosphate:NAD+ oxidoreductase (EC 1.1.1.205), encoded by trl:A3L10_09765 or aja:AJAP_04620 or dun:FDZ78_11350 or amyy:YIM_43755 or amyy:YIM_43740.
- 6-Thioxanthine 5'-monophosphate + H2O + ATP + L-Glutamine <=> 6-Thioguanosine monophosphate + PPi + AMP + L-Glutamate + 3 H+ in the cytosol. 6-Thioxanthine 5'-Monophosphate:L-Glutamine Amido-Ligase (Amp-Forming) (EC 6.3.5.2), encoded by amyy:YIM_43710 or bsd:BLASA_2045.
- Thioguanine + PRPP <=> PPi + H+ + 6-Thioguanosine monophosphate in the cytosol. 6-Thioguanosine Monophosphate:Diphosphate Phospho-D-Ribosyltransferase (EC 2.4.2.8), encoded by aab:A4R43_26845.
- 5-Fluorodihydrouracil + H2O <=> 2-Fluoro-3-ureidopropionic acid + H+ in the cytosol. 5,6-dihydro-5-fluorouracil amidohydrolase (EC 3.5.2.2), encoded by amq:AMETH_1916.
- 2-Fluoro-3-ureidopropionic acid + H2O + 2 H+ => alpha-Fluoro-beta-alanine + CO2 + NH3 in the cytosol. alpha-fluoro-beta-ureidopropionic acid amidohydrolase (EC 3.5.1.6), encoded by aoi:AORI_2063.

Genes: amyy:YIM_43710, bsd:BLASA_2045, trl:A3L10_09765, aja:AJAP_04620, dun:FDZ78_11350, amyy:YIM_43755, amyy:YIM_43740, fal:FRAAL3674, dfs:HGD76_05400, amyc:CU254_02835, aori:SD37_20420, aoi:AORI_2063, aab:A4R43_34775, mgi:Mflv_0433, msg:MSMEI_0299, aab:A4R43_26845, amq:AMETH_1916